Organism: Tarenaya hassleriana
Source: MapMan bin assignment (PLAZA 5.0)

Genes assigned to this bin (1):
- THA.LOC104812547

MapMan bin: RNA processing > organelle machinery > RNA modification > C-to-U RNA editing > PPR-type RNA editing factor activities > RNA editing factor (DEK36)
Identifier: 16.11.3.3.4.36
Parent bin: RNA processing > organelle machinery > RNA modification > C-to-U RNA editing > PPR-type RNA editing factor activities
